Organism: Streptomyces buecherae. Proteins placed by automatic annotation (unreviewed entries).

Member: glycerol-3-phosphate dehydrogenase [NAD(P)(+)] (EC 1.1.1.94); glycerol-3-phosphate dehydrogenase (NAD(+)) (EC 1.1.1.8). Genes: gpsA (HUT08_27230, A0A7H8NDR1)
  sn-glycerol 3-phosphate + NAD(+) = dihydroxyacetone phosphate + NADH + H(+) [RHEA:11092]
  sn-glycerol 3-phosphate + NADP(+) = dihydroxyacetone phosphate + NADPH + H(+) [RHEA:11096]

Pathway: glycerophospholipid metabolism (membrane lipid metabolism) in Streptomyces buecherae.
